Lipid IV(A) biosynthesis in Nostoc edaphicum CCNP1411

Class: Glycolipid biosynthesis. Proteins placed by automatic annotation (unreviewed entries).

Sub-pathway: lipid IV(A) from (3R)-3-hydroxytetradecanoyl-[acyl-carrier-protein] and UDP-N-acetyl-alpha-D-glucosamine
Step 1 of 6: acyl-[acyl-carrier-protein]--UDP-N-acetylglucosamine O-acyltransferase (EC 2.3.1.129). Genes: lpxA (HUN01_12685, A0A7D7LC08)
  a (3R)-hydroxyacyl-[ACP] + UDP-N-acetyl-alpha-D-glucosamine = a UDP-3-O-[(3R)-3-hydroxyacyl]-N-acetyl-alpha-D-glucosamine + holo-[ACP] [RHEA:67812]
Step 2 of 6: UDP-3-O-acyl-N-acetylglucosamine deacetylase (EC 3.5.1.108). Genes: lpxC (HUN01_12675, A0A7D7R2V8)
  a UDP-3-O-[(3R)-3-hydroxyacyl]-N-acetyl-alpha-D-glucosamine + H2O = a UDP-3-O-[(3R)-3-hydroxyacyl]-alpha-D-glucosamine + acetate [RHEA:67816]
